A KEGG organism pathway
Organism: Bacillus xiamenensis (Prokaryotes > Bacteria > Bacilli > Bacillus)
Projected from a reference pathway through KEGG orthologs, so not all of it need apply to this organism.

## Reaction sequence 1 (genes listed for only part of it)
Step 1: trans,trans-Farnesyl diphosphate => Presqualene diphosphate. 2 trans,trans-Farnesyl diphosphate <=> Diphosphate + Presqualene diphosphate (R00702, EC 2.5.1.96). Catalysed by 4,4'-diapophytoene synthase: BK049_02840.
Step 2: Presqualene diphosphate => 4,4'-Diapophytoene. Presqualene diphosphate <=> 4,4'-Diapophytoene + Diphosphate (R09793, EC 2.5.1.96). Catalysed by 4,4'-diapophytoene synthase: BK049_02840.
Step 3: 4,4'-Diapophytoene => 4,4'-Diaponeurosporene. 4,4'-Diapophytoene + 3 FAD <=> 4,4'-Diaponeurosporene + 3 FADH2 (R07653, EC 1.3.8.2). Catalysed by 4,4'-diapophytoene desaturase: BK049_02850.
Step 4: 4,4'-Diaponeurosporene => 4,4'-Diaponeurosporen-4-al. 4,4'-Diaponeurosporene + 2 Reduced acceptor + 2 Oxygen <=> 4,4'-Diaponeurosporen-4-al + 2 Acceptor + 3 H2O (R09727, EC 1.14.99.44). Catalysed by diapolycopene oxygenase: BK049_13585.
Step 5: 4,4'-Diaponeurosporen-4-al => 4,4'-Diaponeurosporenic acid. 4,4'-Diaponeurosporen-4-al + Reduced acceptor + Oxygen <=> 4,4'-Diaponeurosporenic acid + Acceptor + H2O (R09728, EC 1.2.99.-). Catalysed by diapolycopene oxygenase: BK049_13585.
Step 6: 4,4'-Diaponeurosporenic acid => Glucosyl-4,4'-diaponeurosporenoate. Reaction R07655. No gene is listed for this step.
Step 7: Glucosyl-4,4'-diaponeurosporenoate => Staphyloxanthin. Reaction R07656. No gene is listed for this step.

## Further reactions
- 15-cis-Phytoene => all-trans-Phytofluene. 15-cis-Phytoene + Acceptor <=> all-trans-Phytofluene + Reduced acceptor (R09692, EC 1.3.99.28, 1.3.99.29, 1.3.99.31). Catalysed by phytoene desaturase: BK049_02845.
- all-trans-Phytofluene => all-trans-zeta-Carotene. all-trans-Phytofluene + Acceptor <=> all-trans-zeta-Carotene + Reduced acceptor (R04787, EC 1.3.99.28, 1.3.99.29, 1.3.99.31). Catalysed by phytoene desaturase: BK049_02845.
- all-trans-zeta-Carotene => all-trans-Neurosporene. all-trans-zeta-Carotene + Reduced acceptor + Oxygen <=> all-trans-Neurosporene + 2 H2O + Acceptor (R04798, EC 1.3.99.26, 1.3.99.28, 1.3.99.31). Catalysed by phytoene desaturase: BK049_02845.
- all-trans-Neurosporene => Lycopene. all-trans-Neurosporene + Reduced acceptor + Oxygen <=> Lycopene + Acceptor + 2 H2O (R04800, EC 1.3.99.26, 1.3.99.31). Catalysed by phytoene desaturase: BK049_02845.
- 4,4'-Diaponeurosporene => 4,4'-Diaponeurosporenic acid. 4,4'-Diaponeurosporene + 3 Reduced acceptor + 3 Oxygen <=> 4,4'-Diaponeurosporenic acid + 3 Acceptor + 4 H2O (R07654). Catalysed by diapolycopene oxygenase: BK049_13585.
- 4,4'-Diaponeurosporene => 4,4'-Diapolycopene. 4,4'-Diaponeurosporene + FAD <=> 4,4'-Diapolycopene + FADH2 (R09746, EC 1.3.8.2). Catalysed by 4,4'-diapophytoene desaturase: BK049_02850.
- 4,4'-Diapolycopene => 4,4'-Diapolycopenedial. 4,4'-Diapolycopene + 4 Reduced acceptor + 4 Oxygen <=> 4,4'-Diapolycopenedial + 4 Acceptor + 6 H2O (R09671, EC 1.14.99.44). Catalysed by diapolycopene oxygenase: BK049_13585.

This pathway is Carotenoid biosynthesis - Bacillus xiamenensis.
KEGG pathway bxi00906
Class: Metabolism > Metabolism of terpenoids and polyketides
